Protoporphyrin-IX biosynthesis in Metarhizium acridum CQMa 102

Class: Porphyrin-containing compound metabolism. Proteins placed by automatic annotation (unreviewed entries).

Sub-pathway: 5-aminolevulinate from glycine
Step 1 of 1: 5-aminolevulinate synthase (EC 2.3.1.37). Genes: MAC_00606 (E9DSK8)
  succinyl-CoA + glycine + H(+) = 5-aminolevulinate + CO2 + CoA [RHEA:12921]

Sub-pathway: coproporphyrinogen-III from 5-aminolevulinate
Step 1 of 4: porphobilinogen synthase (EC 4.2.1.24). Genes: MAC_03882 (E9E1R4)
  2 5-aminolevulinate = porphobilinogen + 2 H2O + H(+) [RHEA:24064]
Step 2 of 4: hydroxymethylbilane synthase (EC 2.5.1.61). Genes: MAC_06797 (E9EA98)
  4 porphobilinogen + H2O = hydroxymethylbilane + 4 NH4(+) [RHEA:13185]
Step 4 of 4: uroporphyrinogen decarboxylase (EC 4.1.1.37). Genes: MAC_04582 (E9E3Y4)
  uroporphyrinogen III + 4 H(+) = coproporphyrinogen III + 4 CO2 [RHEA:19865]
  uroporphyrinogen I + 4 H(+) = coproporphyrinogen I + 4 CO2 [RHEA:31239]

Sub-pathway: protoporphyrin-IX from protoporphyrinogen-IX
Step 1 of 1: protoporphyrinogen oxidase (EC 1.3.3.4). Genes: MAC_07118 (E9EB70)
  protoporphyrinogen IX + 3 O2 = protoporphyrin IX + 3 H2O2 [RHEA:25576]

Not placed at a step:
Other members. Genes: MAC_00100 (E9DS27), MAC_07960 (E9EDL2), MAC_08763 (E9EFW5)
